# Vesicle trafficking > multi-pathway trafficking regulation > clathrin coated vesicle (CCV) machinery > AP-2 cargo adaptor complex > small subunit sigma (AP2S)

Organism: Marchantia polymorpha
Source: MapMan bin assignment (MapMan store resource 538)

Genes assigned to this bin (1):
- mapoly0001s0296

Identifier: 22.5.1.3.4
Parent bin: Vesicle trafficking > multi-pathway trafficking regulation > clathrin coated vesicle (CCV) machinery > AP-2 cargo adaptor complex
